# Cagra.0887s0008 targets

Organism: Capsella grandiflora
Source: PlantRegMap
Method: promoter scan with the factor's binding motif, no further support

Genes with the motif in their promoter (158):
Cagra.0007s0058, Cagra.0007s0059, Cagra.0053s0004, Cagra.0080s0002, Cagra.0086s0031, Cagra.0096s0045, Cagra.0114s0021, Cagra.0114s0025, Cagra.0154s0022, Cagra.0157s0001, Cagra.0202s0011, Cagra.0210s0017, Cagra.0239s0044, Cagra.0248s0135, Cagra.0255s0016, Cagra.0342s0053, Cagra.0380s0064, Cagra.0430s0015, Cagra.0434s0028, Cagra.0448s0045, Cagra.0450s0005, Cagra.0450s0006, Cagra.0456s0014, Cagra.0495s0018, Cagra.0534s0014,
Cagra.0542s0024, Cagra.0562s0009, Cagra.0562s0046, Cagra.0568s0027, Cagra.0568s0095, Cagra.0568s0153, Cagra.0612s0015, Cagra.0650s0006, Cagra.0706s0005, Cagra.0796s0004, Cagra.0799s0107, Cagra.0807s0012, Cagra.0844s0018, Cagra.0906s0020, Cagra.0925s0027, Cagra.0926s0114, Cagra.10290s0005, Cagra.1033s0016, Cagra.10351s0001, Cagra.10427s0021, Cagra.10427s0022, Cagra.11220s0006, Cagra.11587s0001, Cagra.1164s0002, Cagra.11654s0002,
Cagra.1189s0034, Cagra.1226s0038, Cagra.12385s0003, Cagra.12576s0002, Cagra.1268s0015, Cagra.1301s0005, Cagra.13063s0001, Cagra.1317s0018, Cagra.13424s0007, Cagra.13475s0001, Cagra.1372s0023, Cagra.1398s0023, Cagra.14419s0001, Cagra.1472s0012, Cagra.14921s0001, Cagra.14967s0001, Cagra.1504s0045, Cagra.15322s0004, Cagra.1561s0033, Cagra.1562s0029, Cagra.1569s0007, Cagra.1613s0015, Cagra.1626s0006, Cagra.1626s0050, Cagra.1629s0005,
Cagra.1629s0087, Cagra.1642s0092, Cagra.1655s0009, Cagra.1655s0060, Cagra.16630s0008, Cagra.1671s0009, Cagra.1671s0038, Cagra.1671s0179, Cagra.1671s0180, Cagra.1671s0198, Cagra.1714s0009, Cagra.1725s0073, Cagra.1725s0077, Cagra.1725s0124, Cagra.1744s0015, Cagra.1822s0063, Cagra.1838s0046, Cagra.1850s0039, Cagra.19052s0001, Cagra.1961s0035, Cagra.1981s0022, Cagra.2007s0038, Cagra.20712s0001, Cagra.2093s0001, Cagra.2171s0016,
Cagra.21735s0003, Cagra.2192s0002, Cagra.2197s0003, Cagra.2231s0016, Cagra.2238s0071, Cagra.22721s0001, Cagra.2306s0001, Cagra.2310s0019, Cagra.2374s0057, Cagra.23885s0001, Cagra.2400s0001, Cagra.24586s0001, Cagra.2460s0024, Cagra.2471s0023, Cagra.25155s0004, Cagra.26784s0001, Cagra.2793s0011, Cagra.2897s0012, Cagra.2925s0016, Cagra.3072s0001, Cagra.3356s0017, Cagra.3432s0001, Cagra.3467s0001, Cagra.3542s0002, Cagra.3706s0019,
Cagra.3807s0023, Cagra.4044s0001, Cagra.4093s0005, Cagra.4093s0024, Cagra.4137s0023, Cagra.4137s0024, Cagra.4138s0013, Cagra.4239s0002, Cagra.4273s0003, Cagra.4348s0005, Cagra.4348s0015, Cagra.4395s0039, Cagra.4395s0040, Cagra.4395s0149, Cagra.4395s0150, Cagra.4395s0189, Cagra.4553s0026, Cagra.4686s0006, Cagra.4714s0001, Cagra.4845s0012, Cagra.4960s0002, Cagra.4960s0005, Cagra.5118s0044, Cagra.5146s0005, Cagra.5641s0028,
Cagra.5641s0063, Cagra.5650s0011, Cagra.6133s0001, Cagra.6133s0005, Cagra.6152s0006, Cagra.6942s0019, Cagra.7053s0022, Cagra.8372s0004
